A KEGG organism pathway
Organism: Helicobacter apodemus (Prokaryotes > Bacteria > Campylobacterota > Helicobacter)
Genes are placed on KEGG's reference pathway by orthology. The organism may not use every step.
Only part of this genome's gene assignments is listed here.

Reaction sequence 1:
1) Phosphoenolpyruvate + CO2 => Oxaloacetate. Orthophosphate + Oxaloacetate <=> H2O + Phosphoenolpyruvate + CO2 (R00345, EC 4.1.1.31). Catalysed by phosphoenolpyruvate carboxylase: CDV25_06085.
2) Oxaloacetate => (S)-Malate. (S)-Malate + NAD+ <=> Oxaloacetate + NADH + H+ (R00342, EC 1.1.1.37). Catalysed by malate dehydrogenase: CDV25_02115.

Reaction sequence 2 (genes listed for only part of it):
1) CO2 + D-Ribulose 1,5-bisphosphate => 3-Phospho-D-glycerate. Reaction R00024.
2) 3-Phospho-D-glycerate => 3-Phospho-D-glyceroyl phosphate. ATP + 3-Phospho-D-glycerate <=> ADP + 3-Phospho-D-glyceroyl phosphate (R01512, EC 2.7.2.3). Catalysed by phosphoglycerate kinase: pgk (CDV25_02685).
3) 3-Phospho-D-glyceroyl phosphate => D-Glyceraldehyde 3-phosphate. D-Glyceraldehyde 3-phosphate + Orthophosphate + NAD+ <=> 3-Phospho-D-glyceroyl phosphate + NADH + H+ (R01061, EC 1.2.1.12). Catalysed by glyceraldehyde 3-phosphate dehydrogenase (phosphorylating): gap (CDV25_01005), gap (CDV25_03945).
4) D-Glyceraldehyde 3-phosphate => Glycerone phosphate. Reaction R01015.
5) D-Glyceraldehyde 3-phosphate + Glycerone phosphate => D-Fructose 1,6-bisphosphate. D-Fructose 1,6-bisphosphate <=> Glycerone phosphate + D-Glyceraldehyde 3-phosphate (R01068, EC 4.1.2.13). Catalysed by fructose-bisphosphate aldolase, class II: fba (CDV25_01550).
6) D-Fructose 1,6-bisphosphate => D-Fructose 6-phosphate. D-Fructose 1,6-bisphosphate + H2O <=> D-Fructose 6-phosphate + Orthophosphate (R00762, EC 3.1.3.11). Catalysed by fructose-1,6-bisphosphatase I: CDV25_07750.
7) D-Fructose 6-phosphate + D-Glyceraldehyde 3-phosphate <=> D-Erythrose 4-phosphate + D-Xylulose 5-phosphate (R01067, EC 2.2.1.1). Catalysed by transketolase: tkt (CDV25_03410).
8) D-Erythrose 4-phosphate + Glycerone phosphate => Sedoheptulose 1,7-bisphosphate. Sedoheptulose 1,7-bisphosphate <=> Glycerone phosphate + D-Erythrose 4-phosphate (R01829, EC 4.1.2.13). Catalysed by fructose-bisphosphate aldolase, class II: fba.
9) From the product of step 7: D-Erythrose 4-phosphate + D-Fructose 6-phosphate => Sedoheptulose 7-phosphate + D-Glyceraldehyde 3-phosphate. Reaction R08575.
10) From the product of step 8: Sedoheptulose 1,7-bisphosphate => Sedoheptulose 7-phosphate. Reaction R01845.
11) Sedoheptulose 7-phosphate + D-Glyceraldehyde 3-phosphate <=> D-Ribose 5-phosphate + D-Xylulose 5-phosphate (R01641, EC 2.2.1.1). Catalysed by transketolase: tkt.
12) D-Ribose 5-phosphate <=> D-Ribulose 5-phosphate (R01056, EC 5.3.1.6). Catalysed by ribose 5-phosphate isomerase B: rpiB (CDV25_09035).
13) From the product of step 11: D-Xylulose 5-phosphate => D-Ribulose 5-phosphate. D-Ribulose 5-phosphate <=> D-Xylulose 5-phosphate (R01529, EC 5.1.3.1). Catalysed by ribulose-phosphate 3-epimerase: CDV25_02485.
14) D-Ribulose 5-phosphate => D-Ribulose 1,5-bisphosphate. Reaction R01523.

Further reactions:
(S)-Malate <=> Pyruvate + CO2. (S)-Malate + NADP+ <=> Pyruvate + CO2 + NADPH + H+ (R00216, EC 1.1.1.40). Catalysed by malate dehydrogenase (oxaloacetate-decarboxylating)(NADP+): CDV25_07620.

The pathway described above: Carbon fixation in photosynthetic organisms - Helicobacter apodemus
KEGG pathway had00710
Class: Metabolism > Energy metabolism

Modules complete in this genome:
CAM (Crassulacean acid metabolism), dark (M00168)
